# Aradu.PG28A targets

Organism: Arachis duranensis
Source: PlantRegMap
Method: promoter motif matches that lie in conserved elements or pass the FunTFBS conservation filter

Targets with a functional binding site (FunTFBS) (89):
Aradu.0R9W1, Aradu.10HN0, Aradu.14Z9Y, Aradu.21FR3, Aradu.27LFN, Aradu.29QNA, Aradu.2IJ75, Aradu.2Q7VA, Aradu.3MA41, Aradu.48ATB, Aradu.48XVH, Aradu.550LU, Aradu.5RF5F, Aradu.63V1S, Aradu.6K5NG, Aradu.6U6NX, Aradu.6XN0Z, Aradu.72K9J, Aradu.74HRM, Aradu.7B67F, Aradu.7E3FL, Aradu.7GN6Y, Aradu.7Q9EW, Aradu.84J55, Aradu.8N8VL,
Aradu.94NCU, Aradu.9D0UC, Aradu.AA5CG, Aradu.AT3ZW, Aradu.B58RP, Aradu.BS1BG, Aradu.CGI0Q, Aradu.CT5EJ, Aradu.D2W96, Aradu.D3JBM, Aradu.DAS60, Aradu.DHS4B, Aradu.E5Z26, Aradu.EJ89F, Aradu.FB002, Aradu.G32SA, Aradu.I1SW1, Aradu.I9VUF, Aradu.IG77G, Aradu.IX021, Aradu.J3ZMA, Aradu.K39J0, Aradu.K65XZ, Aradu.L1J51, Aradu.L5QDE,
Aradu.LV51Z, Aradu.M594W, Aradu.M7AQA, Aradu.ME6XP, Aradu.N1T59, Aradu.N52DB, Aradu.P2ENM, Aradu.QC1LL, Aradu.QS9PE, Aradu.QVT4C, Aradu.R2082, Aradu.RI4W0, Aradu.S73Q4, Aradu.S7Z97, Aradu.SLM5J, Aradu.SUU7J, Aradu.T32FK, Aradu.TBR6D, Aradu.U553F, Aradu.U78VM, Aradu.UDI91, Aradu.W09JG, Aradu.W4XF0, Aradu.W8I01, Aradu.WC9V5,
Aradu.WJ2ZP, Aradu.WLE0A, Aradu.X2DEV, Aradu.X74QT, Aradu.XAX6Y, Aradu.XBG75, Aradu.Y2BEF, Aradu.Y9EKK, Aradu.YNC2E, Aradu.YZ683, Aradu.Z5J27, Aradu.Z9W3C, Aradu.ZT75X, Aradu.ZYN05

Targets with a motif in a conserved element (276):
Aradu.00NYG Aradu.00WD1 Aradu.0124J Aradu.01U7T Aradu.03ZPL Aradu.04L8A Aradu.09H6L Aradu.0DW7B Aradu.0K64L Aradu.0YP3I Aradu.111G9 Aradu.117B0 Aradu.124FF Aradu.13BEB Aradu.18NVF Aradu.1BA76 Aradu.1BJ1T Aradu.1J5SQ Aradu.1L636 Aradu.1RR29 Aradu.20H38 Aradu.24LGE Aradu.28YU2 Aradu.2D7CZ Aradu.2NI45
Aradu.2V0VG Aradu.30JS6 Aradu.30K9R Aradu.32ETH Aradu.33T7M Aradu.3589Z Aradu.3D7EY Aradu.3J46P Aradu.3J4Q3 Aradu.3RX4K Aradu.43TRE Aradu.45ENN Aradu.45T90 Aradu.47VKV Aradu.49YYG Aradu.4A33P Aradu.4FK3V Aradu.4LR6B Aradu.4XD0P Aradu.51KU5 Aradu.55DBE Aradu.59UAH Aradu.5HX5K Aradu.60HKM Aradu.632DS
Aradu.66PTX Aradu.6CW61 Aradu.6I1RF Aradu.6JP4A Aradu.6QW61 Aradu.6W70H Aradu.74DEV Aradu.77SYB Aradu.7VW0E Aradu.88YLP Aradu.8F4WE Aradu.8Z08H Aradu.8ZR8X Aradu.90PU5 Aradu.92WNW Aradu.9484S Aradu.955D0 Aradu.95872 Aradu.95CZ4 Aradu.97G85 Aradu.9F0UY Aradu.9HX0M Aradu.9Q4J8 Aradu.9S3Z5 Aradu.9Z5HY
Aradu.A86VA Aradu.AA2QE Aradu.AS2MG Aradu.AUX6R Aradu.B6CAR Aradu.B8F8W Aradu.BR38W Aradu.BR6GB Aradu.BU6G6 Aradu.BY0U7 Aradu.C0FK0 Aradu.C0NTR Aradu.C6Z0L Aradu.C94VY Aradu.CA72Q Aradu.CH0DK Aradu.CI289 Aradu.CM5QW Aradu.CZ3TW Aradu.D1W40 Aradu.D6H9Q Aradu.D8TXM Aradu.D9BGT Aradu.DC12J Aradu.DFG4H
Aradu.DG3NU Aradu.DI62N Aradu.DK68U Aradu.DL3EU Aradu.DSK3D Aradu.DU822 Aradu.E2A5J Aradu.E4B65 Aradu.E5KC4 Aradu.E66IW Aradu.E7055 Aradu.EF805 Aradu.EN15H Aradu.FA5K6 Aradu.FB1UL Aradu.FIX5U Aradu.FMD5G Aradu.G2CEN Aradu.G63Y1 Aradu.G6FJQ Aradu.G6ISN Aradu.G7JTV Aradu.G8KNY Aradu.G9MM5 Aradu.GA1C4
Aradu.GB953 Aradu.GFF60 Aradu.GH8FF Aradu.GVR46 Aradu.H1HIG Aradu.H33JG Aradu.H4688 Aradu.H83MI Aradu.HU8ZS Aradu.I0YKW Aradu.I4MAR Aradu.I8N2Y Aradu.IIN5Z Aradu.IS0KS Aradu.IS31N Aradu.IS3JX Aradu.J3J8L Aradu.J7E1J Aradu.JA5WG Aradu.JM0ZT Aradu.JMD12 Aradu.JQC6T Aradu.K285D Aradu.K2IUV Aradu.KFZ2U
Aradu.KL6IG Aradu.KT7QC Aradu.KTW5G Aradu.KY6HN Aradu.L3NRF Aradu.L6IIL Aradu.LBL6B Aradu.LFN02 Aradu.LHY14 Aradu.LI8IU Aradu.LIT98 Aradu.LK1UG Aradu.LQK8F Aradu.M2JJJ Aradu.M3Y4T Aradu.M5WCG Aradu.M6HNT Aradu.M84JZ Aradu.MEG6G Aradu.ML40F Aradu.MMN9K Aradu.MN06G Aradu.MN8BI Aradu.MUX41 Aradu.NAM5W
Aradu.NBB5I Aradu.ND5YL Aradu.NGF0Q Aradu.NH66H Aradu.NM3PR Aradu.NW6D6 Aradu.NXM6F Aradu.NZZ6W Aradu.P2C14 Aradu.P7E0B Aradu.P7N00 Aradu.PG4C6 Aradu.PW4PJ Aradu.PX1SQ Aradu.Q360E Aradu.Q3QBW Aradu.Q3TNY Aradu.Q4JMF Aradu.Q51PJ Aradu.Q62VR Aradu.QD1UR Aradu.QE3CA Aradu.QP94J Aradu.QVC80 Aradu.QXQ2U
Aradu.QYV19 Aradu.R0KJF Aradu.R24NX Aradu.R6IE0 Aradu.R6NM7 Aradu.R77UT Aradu.RD3LJ Aradu.RPS70 Aradu.RQ2PL Aradu.RU466 Aradu.RWE30 Aradu.S0HMQ Aradu.S51AE Aradu.S6N02 Aradu.S6ZR1 Aradu.SB3IS Aradu.SE3H1 Aradu.SI3E8 Aradu.SI5DF Aradu.SW41R Aradu.T00D1 Aradu.T19XF Aradu.T1ZHN Aradu.T5YR3 Aradu.TF6B3
Aradu.TQ9JU Aradu.TS7UQ Aradu.U0HC6 Aradu.U0NY5 Aradu.UA4I1 Aradu.UAJ8F Aradu.UQP4Y Aradu.UR3ZE Aradu.V09JZ Aradu.V2IK2 Aradu.V9D7S Aradu.VAQ68 Aradu.VBF5E Aradu.VIH8G Aradu.VK692 Aradu.VR6P3 Aradu.VVC8A Aradu.W4QFS Aradu.X3GS1 Aradu.X4SUB Aradu.X5CIT Aradu.X5F2F Aradu.XK6AE Aradu.XP644 Aradu.XRA1G
Aradu.XSM0T Aradu.XU2Q6 Aradu.XZ71Q Aradu.Y681G Aradu.Y73ZE Aradu.Y9MVK Aradu.YA6WS Aradu.YBK6Q Aradu.YIQ80 Aradu.YR0IE Aradu.YXF0Y Aradu.YZ2KU Aradu.Z0RM4 Aradu.Z3KGW Aradu.Z5Y8Q Aradu.Z6WPM Aradu.ZD40P Aradu.ZE0ZY Aradu.ZJ7LY Aradu.ZL9WR Aradu.ZLR95 Aradu.ZML6B Aradu.ZP4FZ Aradu.ZPW9M Aradu.ZS8UE
Aradu.ZY0AI
